Pathway: Peroxisome - Pseudonocardia broussonetiae
KEGG pathway pbro04146
Organism: Pseudonocardia broussonetiae (Prokaryotes > Bacteria > Actinomycetota > Pseudonocardia)
Genes are placed on KEGG's reference pathway by orthology. The organism may not use every step.
Class: Cellular Processes > Transport and catabolism

Peroxisomes are essential organelles that play a key role in redox signalling and lipid homeostasis. They contribute to many crucial metabolic processes such as fatty acid oxidation, biosynthesis of ether lipids and free radical detoxification. The biogenesis of peroxisomes starts with the early peroxins PEX3, PEX16 and PEX19 and proceeds via several steps. The import of membrane proteins into peroxisomes needs PEX19 for recognition, targeting and insertion via docking at PEX3. Matrix proteins in the cytosol are recognized by peroxisomal targeting signals (PTS) and transported to the docking complex at the peroxisomal membrane. Peroxisomes' deficiencies lead to severe and often fatal inherited peroxisomal disorders (PD). PDs are usually classified in two groups. The first group is disorders of peroxisome biogenesis which include Zellweger syndrome, and the second group is single peroxisomal enzyme deficiencies.

## Genes
- HOP40_11965: CoA transferase [K01796; EC 5.1.99.4]
- HOP40_14275: CoA transferase [K01796; EC 5.1.99.4]
- HOP40_08390: acyl-CoA oxidase [K00232; EC 1.3.3.6]
- HOP40_01400: long-chain fatty acid--CoA ligase [K01897; EC 6.2.1.3]
- HOP40_05890: AMP-binding protein [K01897; EC 6.2.1.3]
- HOP40_11230: AMP-binding protein [K01897; EC 6.2.1.3]
- HOP40_11865: AMP-binding protein [K01897; EC 6.2.1.3]
- HOP40_12090: long-chain fatty acid--CoA ligase [K01897; EC 6.2.1.3]
- HOP40_30565: long-chain fatty acid--CoA ligase [K01897; EC 6.2.1.3]
- HOP40_32740: AMP-binding protein [K01897; EC 6.2.1.3]
- nudC (HOP40_02660): NAD(+) diphosphatase [K03426; EC 3.6.1.22]
- HOP40_10325: choline/carnitine O-acyltransferase [K00624; EC 2.3.1.7]
- HOP40_11825: FAD-binding oxidoreductase [K00803; EC 2.5.1.26]
- HOP40_12705: NADP-dependent isocitrate dehydrogenase [K00031; EC 1.1.1.42]
- HOP40_13440: hydroxymethylglutaryl-CoA lyase [K01640; EC 4.1.3.4]
- HOP40_21855: hydroxymethylglutaryl-CoA lyase [K01640; EC 4.1.3.4]
- HOP40_32515: hydroxymethylglutaryl-CoA lyase [K01640; EC 4.1.3.4]
- HOP40_06140: catalase [K03781; EC 1.11.1.6]
- HOP40_05510: superoxide dismutase [K04565; EC 1.15.1.1]
- HOP40_18570: superoxide dismutase [K04564; EC 1.15.1.1]
